Organism: Medicago truncatula
Source: PlantRegMap
Method: promoter scan with the factor's binding motif, no further support

Genes with the motif in their promoter (1504):
Medtr0001s0190, Medtr0003s0170, Medtr0003s0260, Medtr0007s0250, Medtr0010s0320, Medtr0012s0100, Medtr0012s0150, Medtr0014s0250, Medtr0019s0130, Medtr0021s0140, Medtr0027s0090, Medtr0027s0180, Medtr0029s0020, Medtr0029s0050, Medtr0030s0040, Medtr0030s0200, Medtr0030s0280, Medtr0030s0320, Medtr0030s0420, Medtr0032s0020, Medtr0036s0150, Medtr0036s0260, Medtr0041s0140, Medtr0048s0020, Medtr0052s0020,
Medtr0052s0030, Medtr0052s0110, Medtr0052s0130, Medtr0055s0060, Medtr0055s0110, Medtr0057s0180, Medtr0083s0110, Medtr0089s0070, Medtr0089s0130, Medtr0094s0100, Medtr0095s0100, Medtr0095s0110, Medtr0099s0130, Medtr0113s0040, Medtr0117s0080, Medtr0119s0010, Medtr0119s0020, Medtr0128s0030, Medtr0141s0020, Medtr0143s0050, Medtr0155s0050, Medtr0177s0060, Medtr0180s0050, Medtr0230s0050, Medtr0230s0080,
Medtr0237s0020, Medtr0256s0080, Medtr0257s0040, Medtr0262s0030, Medtr0268s0020, Medtr0274s0050, Medtr0296s0010, Medtr0296s0020, Medtr0353s0020, Medtr0353s0030, Medtr0362s0020, Medtr0373s0010, Medtr0373s0040, Medtr0374s0040, Medtr0406s0010, Medtr0448s0010, Medtr0448s0020, Medtr0459s0020, Medtr0491s0040, Medtr0511s0010, Medtr0526s0020, Medtr0595s0020, Medtr0631s0010, Medtr0638s0010, Medtr0648s0020,
Medtr0663s0010, Medtr0666s0020, Medtr0677s0030, Medtr0829s0010, Medtr0922s0020, Medtr0960s0010, Medtr0968s0020, Medtr0969s0030, Medtr0990s0010, Medtr1008s0010, Medtr1009s0010, Medtr1016s0010, Medtr1045s0010, Medtr1045s0020, Medtr1046s0010, Medtr1079s0020, Medtr1082s0020, Medtr1134s0010, Medtr1160s0010, Medtr1198s0010, Medtr1277s0010, Medtr1279s0010, Medtr1309s0010, Medtr1346s0010, Medtr1441s0010,
Medtr1483s0010, Medtr1501s0010, Medtr1510s0010, Medtr1564s0010, Medtr1588s0010, Medtr1614s0010, Medtr1641s0010, Medtr1748s0010, Medtr1751s0010, Medtr1758s0010, Medtr1779s0020, Medtr1823s0010, Medtr1857s0010, Medtr1909s0010, Medtr1976s0010, Medtr1g006990, Medtr1g009420, Medtr1g010180, Medtr1g011680, Medtr1g013350, Medtr1g014030, Medtr1g014550, Medtr1g015470, Medtr1g015900, Medtr1g017220,
Medtr1g017250, Medtr1g017260, Medtr1g017480, Medtr1g017970, Medtr1g018280, Medtr1g019000, Medtr1g019140, Medtr1g021200, Medtr1g021632, Medtr1g021925, Medtr1g021970, Medtr1g022025, Medtr1g022210, Medtr1g022485, Medtr1g023600, Medtr1g023700, Medtr1g023710, Medtr1g025430, Medtr1g025520, Medtr1g026100, Medtr1g026140, Medtr1g026870, Medtr1g027280, Medtr1g027680, Medtr1g028230,
Medtr1g028240, Medtr1g028350, Medtr1g028370, Medtr1g028570, Medtr1g028610, Medtr1g028700, Medtr1g031340, Medtr1g031850, Medtr1g033200, Medtr1g033660, Medtr1g033850, Medtr1g034200, Medtr1g034240, Medtr1g035030, Medtr1g035520, Medtr1g035850, Medtr1g036630, Medtr1g037590, Medtr1g037850, Medtr1g038290, Medtr1g038380, Medtr1g039220, Medtr1g040195, Medtr1g040810, Medtr1g041135,
Medtr1g041390, Medtr1g041805, Medtr1g043700, Medtr1g044225, Medtr1g044550, Medtr1g044660, Medtr1g044770, Medtr1g045663, Medtr1g046340, Medtr1g047670, Medtr1g048340, Medtr1g048660, Medtr1g049050, Medtr1g050462, Medtr1g050550, Medtr1g051210, Medtr1g051500, Medtr1g051645, Medtr1g052115, Medtr1g052435, Medtr1g052720, Medtr1g052730, Medtr1g052875, Medtr1g053160, Medtr1g053665,
Medtr1g054175, Medtr1g054480, Medtr1g054905, Medtr1g055135, Medtr1g055290, Medtr1g056190, Medtr1g056260, Medtr1g057560, Medtr1g057590, Medtr1g058940, Medtr1g060460, Medtr1g061170, Medtr1g061560, Medtr1g061590, Medtr1g061600, Medtr1g062620, Medtr1g062750, Medtr1g063040, Medtr1g063240, Medtr1g063800, Medtr1g064110, Medtr1g064170, Medtr1g066690, Medtr1g066830, Medtr1g069875,
Medtr1g070190, Medtr1g070240, Medtr1g070405, Medtr1g071090, Medtr1g071920, Medtr1g072470, Medtr1g072480, Medtr1g075400, Medtr1g075440, Medtr1g077650, Medtr1g078260, Medtr1g079440, Medtr1g080472, Medtr1g080750, Medtr1g080770, Medtr1g081330, Medtr1g081610, Medtr1g081930, Medtr1g082730, Medtr1g083670, Medtr1g084120, Medtr1g086810, Medtr1g088375, Medtr1g088470, Medtr1g089865,
Medtr1g090280, Medtr1g090580, Medtr1g090890, Medtr1g092440, Medtr1g092680, Medtr1g093730, Medtr1g094660, Medtr1g094930, Medtr1g095165, Medtr1g096300, Medtr1g098640, Medtr1g098650, Medtr1g099470, Medtr1g100090, Medtr1g100673, Medtr1g100860, Medtr1g101040, Medtr1g102210, Medtr1g102450, Medtr1g102890, Medtr1g103260, Medtr1g103600, Medtr1g106885, Medtr1g106945, Medtr1g107135,
Medtr1g107515, Medtr1g107520, Medtr1g108590, Medtr1g108640, Medtr1g108650, Medtr1g109090, Medtr1g110310, Medtr1g110980, Medtr1g111010, Medtr1g111470, Medtr1g111480, Medtr1g112980, Medtr1g113700, Medtr1g114130, Medtr1g114170, Medtr1g114240, Medtr1g117010, Medtr1g442750, Medtr1g492590, Medtr2040s0010, Medtr2064s0010, Medtr2102s0010, Medtr2149s0010, Medtr2152s0010, Medtr2g005590,
Medtr2g006100, Medtr2g007210, Medtr2g007870, Medtr2g009130, Medtr2g009990, Medtr2g010180, Medtr2g010420, Medtr2g010520, Medtr2g010820, Medtr2g011230, Medtr2g011820, Medtr2g012320, Medtr2g013655, Medtr2g013880, Medtr2g014730, Medtr2g016410, Medtr2g017915, Medtr2g017945, Medtr2g018570, Medtr2g018650, Medtr2g019190, Medtr2g020525, Medtr2g021155, Medtr2g021570, Medtr2g022230,
Medtr2g022340, Medtr2g022560, Medtr2g022580, Medtr2g022620, Medtr2g023000, Medtr2g023240, Medtr2g024140, Medtr2g026585, Medtr2g026970, Medtr2g028880, Medtr2g029125, Medtr2g030020, Medtr2g031380, Medtr2g031420, Medtr2g032640, Medtr2g034350, Medtr2g034425, Medtr2g035920, Medtr2g035965, Medtr2g038800, Medtr2g039090, Medtr2g039950, Medtr2g040085, Medtr2g040140, Medtr2g041160,
Medtr2g041280, Medtr2g042610, Medtr2g044060, Medtr2g046690, Medtr2g046970, Medtr2g047070, Medtr2g047200, Medtr2g047858, Medtr2g048203, Medtr2g048415, Medtr2g054230, Medtr2g055690, Medtr2g055800, Medtr2g056000, Medtr2g058410, Medtr2g058750, Medtr2g059120, Medtr2g059240, Medtr2g061720, Medtr2g061730, Medtr2g062300, Medtr2g062840, Medtr2g063160, Medtr2g064025, Medtr2g064390,
Medtr2g064460, Medtr2g067530, Medtr2g068940, Medtr2g069420, Medtr2g071630, Medtr2g072210, Medtr2g072450, Medtr2g075380, Medtr2g078610, Medtr2g078730, Medtr2g078970, Medtr2g079630, Medtr2g081300, Medtr2g081500, Medtr2g081560, Medtr2g081970, Medtr2g082185, Medtr2g082390, Medtr2g083320, Medtr2g083817, Medtr2g085095, Medtr2g086480, Medtr2g086500, Medtr2g088030, Medtr2g089020,
Medtr2g089170, Medtr2g090020, Medtr2g090190, Medtr2g090275, Medtr2g090295, Medtr2g090300, Medtr2g090305, Medtr2g090455, Medtr2g090980, Medtr2g091110, Medtr2g091185, Medtr2g091220, Medtr2g091245, Medtr2g091285, Medtr2g093157, Medtr2g093430, Medtr2g094850, Medtr2g094990, Medtr2g095360, Medtr2g095430, Medtr2g095480, Medtr2g095960, Medtr2g096285, Medtr2g096340, Medtr2g096530,
Medtr2g096870, Medtr2g097390, Medtr2g097600, Medtr2g097850, Medtr2g099115, Medtr2g099130, Medtr2g099360, Medtr2g099465, Medtr2g099510, Medtr2g099740, Medtr2g099940, Medtr2g100825, Medtr2g101990, Medtr2g102180, Medtr2g102660, Medtr2g102860, Medtr2g104140, Medtr2g104220, Medtr2g104230, Medtr2g104900, Medtr2g105130, Medtr2g105270, Medtr2g105500, Medtr2g105720, Medtr2g435590,
Medtr2g435800, Medtr2g436790, Medtr2g437060, Medtr2g439250, Medtr2g449780, Medtr2g449980, Medtr2g450730, Medtr2g460960, Medtr2g461370, Medtr2g461730, Medtr3g005210, Medtr3g005240, Medtr3g005710, Medtr3g005810, Medtr3g008850, Medtr3g009500, Medtr3g009940, Medtr3g009980, Medtr3g010110, Medtr3g010120, Medtr3g010770, Medtr3g011620, Medtr3g011800, Medtr3g015480, Medtr3g015500,
Medtr3g017495, Medtr3g017590, Medtr3g020280, Medtr3g020960, Medtr3g021160, Medtr3g023310, Medtr3g023410, Medtr3g023560, Medtr3g023970, Medtr3g024480, Medtr3g026240, Medtr3g026875, Medtr3g026893, Medtr3g026920, Medtr3g026980, Medtr3g027030, Medtr3g027250, Medtr3g028260, Medtr3g028270, Medtr3g028290, Medtr3g028450, Medtr3g028600, Medtr3g028640, Medtr3g029990, Medtr3g030000,
Medtr3g030950, Medtr3g030960, Medtr3g030980, Medtr3g031790, Medtr3g031940, Medtr3g032070, Medtr3g032110, Medtr3g032200, Medtr3g032500, Medtr3g033110, Medtr3g033380, Medtr3g035860, Medtr3g035965, Medtr3g036120, Medtr3g037230, Medtr3g037390, Medtr3g040400, Medtr3g040810, Medtr3g041560, Medtr3g044960, Medtr3g047890, Medtr3g049070, Medtr3g049080, Medtr3g049103, Medtr3g049107,
Medtr3g049140, Medtr3g049800, Medtr3g050340, Medtr3g050830, Medtr3g052990, Medtr3g053540, Medtr3g056675, Medtr3g057045, Medtr3g058920, Medtr3g060210, Medtr3g060290, Medtr3g061750, Medtr3g061900, Medtr3g062010, Medtr3g062317, Medtr3g063240, Medtr3g063520, Medtr3g064093, Medtr3g064305, Medtr3g064460, Medtr3g064610, Medtr3g064940, Medtr3g065570, Medtr3g065605, Medtr3g067605,
Medtr3g068065, Medtr3g069280, Medtr3g069345, Medtr3g069660, Medtr3g070315, Medtr3g070770, Medtr3g072210, Medtr3g072363, Medtr3g072570, Medtr3g074180, Medtr3g074950, Medtr3g075440, Medtr3g076850, Medtr3g077300, Medtr3g077320, Medtr3g077610, Medtr3g077810, Medtr3g078663, Medtr3g079750, Medtr3g080410, Medtr3g080930, Medtr3g082100, Medtr3g082190, Medtr3g082720, Medtr3g082730,
Medtr3g082740, Medtr3g083005, Medtr3g084180, Medtr3g084190, Medtr3g084220, Medtr3g086380, Medtr3g086980, Medtr3g087820, Medtr3g087830, Medtr3g088555, Medtr3g088590, Medtr3g088705, Medtr3g091015, Medtr3g091420, Medtr3g091780, Medtr3g091840, Medtr3g092090, Medtr3g092310, Medtr3g092900, Medtr3g093780, Medtr3g094190, Medtr3g094230, Medtr3g095120, Medtr3g095550, Medtr3g095630,
Medtr3g095690, Medtr3g095750, Medtr3g095890, Medtr3g096310, Medtr3g096680, Medtr3g097490, Medtr3g097570, Medtr3g098490, Medtr3g098940, Medtr3g099070, Medtr3g099300, Medtr3g099480, Medtr3g099767, Medtr3g100470, Medtr3g100550, Medtr3g100570, Medtr3g101520, Medtr3g101680, Medtr3g102780, Medtr3g103330, Medtr3g103440, Medtr3g104525, Medtr3g104660, Medtr3g105290, Medtr3g105595,
Medtr3g105610, Medtr3g106115, Medtr3g106210, Medtr3g106340, Medtr3g106900, Medtr3g107600, Medtr3g107610, Medtr3g107703, Medtr3g107740, Medtr3g107995, Medtr3g108960, Medtr3g109280, Medtr3g109690, Medtr3g110048, Medtr3g110198, Medtr3g110202, Medtr3g110205, Medtr3g110360, Medtr3g110400, Medtr3g111820, Medtr3g112150, Medtr3g113180, Medtr3g113190, Medtr3g113790, Medtr3g114180,
Medtr3g114190, Medtr3g114300, Medtr3g114950, Medtr3g116250, Medtr3g117180, Medtr3g118010, Medtr3g435160, Medtr3g448370, Medtr3g448380, Medtr3g448820, Medtr3g450910, Medtr3g452990, Medtr3g456080, Medtr3g462080, Medtr3g462550, Medtr3g463690, Medtr3g463890, Medtr3g463900, Medtr3g464150, Medtr3g464250, Medtr3g466150, Medtr3g466820, Medtr3g467220, Medtr4g006290, Medtr4g006715,
Medtr4g006840, Medtr4g007420, Medtr4g008180, Medtr4g009070, Medtr4g009195, Medtr4g009760, Medtr4g011020, Medtr4g011270, Medtr4g013390, Medtr4g014070, Medtr4g016610, Medtr4g016620, Medtr4g016630, Medtr4g017810, Medtr4g018910, Medtr4g019090, Medtr4g019100, Medtr4g019520, Medtr4g019990, Medtr4g020770, Medtr4g020850, Medtr4g023440, Medtr4g024745, Medtr4g024960, Medtr4g025710,
Medtr4g026080, Medtr4g026500, Medtr4g028100, Medtr4g029090, Medtr4g031040, Medtr4g031235, Medtr4g032805, Medtr4g033115, Medtr4g035280, Medtr4g035490, Medtr4g035695, Medtr4g035905, Medtr4g036270, Medtr4g036335, Medtr4g036815, Medtr4g037555, Medtr4g037575, Medtr4g037710, Medtr4g043765, Medtr4g043945, Medtr4g044433, Medtr4g044663, Medtr4g044687, Medtr4g045787, Medtr4g045903,
Medtr4g045907, Medtr4g046807, Medtr4g047640, Medtr4g048220, Medtr4g048230, Medtr4g048530, Medtr4g050420, Medtr4g051010, Medtr4g052540, Medtr4g054865, Medtr4g054960, Medtr4g055680, Medtr4g057765, Medtr4g057960, Medtr4g058550, Medtr4g060490, Medtr4g060740, Medtr4g061390, Medtr4g061690, Medtr4g061860, Medtr4g062030, Medtr4g062450, Medtr4g062480, Medtr4g062540, Medtr4g063310,
Medtr4g063620, Medtr4g063930, Medtr4g063990, Medtr4g064350, Medtr4g064923, Medtr4g065133, Medtr4g065445, Medtr4g065590, Medtr4g066000, Medtr4g069970, Medtr4g070420, Medtr4g071080, Medtr4g071230, Medtr4g071250, Medtr4g072020, Medtr4g072770, Medtr4g072850, Medtr4g072855, Medtr4g073040, Medtr4g073220, Medtr4g073230, Medtr4g073520, Medtr4g074180, Medtr4g074200, Medtr4g074610,
Medtr4g075640, Medtr4g075980, Medtr4g076100, Medtr4g077930, Medtr4g078160, Medtr4g078740, Medtr4g079580, Medtr4g080130, Medtr4g080920, Medtr4g081650, Medtr4g083150, Medtr4g084780, Medtr4g084940, Medtr4g085110, Medtr4g085590, Medtr4g085760, Medtr4g086190, Medtr4g086620, Medtr4g088170, Medtr4g088770, Medtr4g090620, Medtr4g091280, Medtr4g091700, Medtr4g093040, Medtr4g093260,
Medtr4g093270, Medtr4g093835, Medtr4g094208, Medtr4g094368, Medtr4g094400, Medtr4g094422, Medtr4g094562, Medtr4g094572, Medtr4g094660, Medtr4g094732, Medtr4g094742, Medtr4g095280, Medtr4g099010, Medtr4g099050, Medtr4g099190, Medtr4g100610, Medtr4g101190, Medtr4g101440, Medtr4g101860, Medtr4g102250, Medtr4g102440, Medtr4g103920, Medtr4g104380, Medtr4g104680, Medtr4g106370,
Medtr4g107010, Medtr4g107950, Medtr4g108140, Medtr4g108260, Medtr4g108330, Medtr4g109720, Medtr4g111700, Medtr4g111710, Medtr4g111720, Medtr4g111870, Medtr4g112080, Medtr4g112810, Medtr4g113170, Medtr4g114120, Medtr4g115740, Medtr4g116130, Medtr4g116220, Medtr4g116277, Medtr4g116360, Medtr4g116470, Medtr4g116570, Medtr4g116840, Medtr4g116860, Medtr4g117060, Medtr4g117210,
Medtr4g117450, Medtr4g117570, Medtr4g118020, Medtr4g118490, Medtr4g118760, Medtr4g119650, Medtr4g119670, Medtr4g121550, Medtr4g122220, Medtr4g122260, Medtr4g122540, Medtr4g122880, Medtr4g122920, Medtr4g123600, Medtr4g123730, Medtr4g124260, Medtr4g124360, Medtr4g125430, Medtr4g126200, Medtr4g127000, Medtr4g127240, Medtr4g127570, Medtr4g127803, Medtr4g128090, Medtr4g128130,
Medtr4g128280, Medtr4g128620, Medtr4g128980, Medtr4g129250, Medtr4g129380, Medtr4g130310, Medtr4g130410, Medtr4g132780, Medtr4g132880, Medtr4g133100, Medtr4g133730, Medtr4g133928, Medtr4g133945, Medtr4g134270, Medtr4g415390, Medtr4g428370, Medtr4g451355, Medtr5g004640, Medtr5g004910, Medtr5g006770, Medtr5g006970, Medtr5g008110, Medtr5g008990, Medtr5g009040, Medtr5g009310,
Medtr5g010090, Medtr5g010160, Medtr5g010580, Medtr5g011680, Medtr5g011760, Medtr5g012040, Medtr5g012270, Medtr5g012740, Medtr5g013170, Medtr5g013230, Medtr5g013285, Medtr5g013320, Medtr5g013530, Medtr5g013610, Medtr5g013730, Medtr5g014750, Medtr5g015370, Medtr5g015920, Medtr5g016450, Medtr5g017020, Medtr5g017890, Medtr5g019160, Medtr5g019170, Medtr5g019300, Medtr5g019420,
Medtr5g019490, Medtr5g019640, Medtr5g020520, Medtr5g020620, Medtr5g021110, Medtr5g021320, Medtr5g022130, Medtr5g022180, Medtr5g022210, Medtr5g022300, Medtr5g022340, Medtr5g022795, Medtr5g022850, Medtr5g023680, Medtr5g024050, Medtr5g024160, Medtr5g024410, Medtr5g025170, Medtr5g025920, Medtr5g026530, Medtr5g026570, Medtr5g029060, Medtr5g029070, Medtr5g029480, Medtr5g030690,
Medtr5g030770, Medtr5g031180, Medtr5g032150, Medtr5g033030, Medtr5g033600, Medtr5g034750, Medtr5g034790, Medtr5g034840, Medtr5g035300, Medtr5g035470, Medtr5g035480, Medtr5g037380, Medtr5g038430, Medtr5g038860, Medtr5g038900, Medtr5g040190, Medtr5g040550, Medtr5g040715, Medtr5g042620, Medtr5g043685, Medtr5g043690, Medtr5g043835, Medtr5g044350, Medtr5g044660, Medtr5g044970,
Medtr5g045120, Medtr5g045140, Medtr5g045250, Medtr5g045270, Medtr5g045320, Medtr5g045335, Medtr5g045350, Medtr5g046930, Medtr5g048470, Medtr5g048840, Medtr5g053900, Medtr5g054680, Medtr5g055355, Medtr5g056990, Medtr5g058920, Medtr5g059850, Medtr5g060015, Medtr5g061660, Medtr5g062230, Medtr5g062510, Medtr5g063750, Medtr5g064640, Medtr5g064850, Medtr5g065580, Medtr5g065590,
Medtr5g066055, Medtr5g066770, Medtr5g066780, Medtr5g067310, Medtr5g068540, Medtr5g068570, Medtr5g069580, Medtr5g069590, Medtr5g069820, Medtr5g069870, Medtr5g070920, Medtr5g071320, Medtr5g071780, Medtr5g071823, Medtr5g071850, Medtr5g072140, Medtr5g073460, Medtr5g074345, Medtr5g076140, Medtr5g076150, Medtr5g076920, Medtr5g077080, Medtr5g077900, Medtr5g077940, Medtr5g079860,
Medtr5g080040, Medtr5g080800, Medtr5g081340, Medtr5g081630, Medtr5g081850, Medtr5g082570, Medtr5g082620, Medtr5g083580, Medtr5g084860, Medtr5g085550, Medtr5g086040, Medtr5g086240, Medtr5g086350, Medtr5g086455, Medtr5g086490, Medtr5g086690, Medtr5g087740, Medtr5g089090, Medtr5g089600, Medtr5g089610, Medtr5g089835, Medtr5g090170, Medtr5g090430, Medtr5g091280, Medtr5g091310,
Medtr5g091930, Medtr5g092670, Medtr5g094800, Medtr5g094820, Medtr5g095070, Medtr5g095220, Medtr5g095310, Medtr5g095375, Medtr5g098580, Medtr5g098730, Medtr5g099130, Medtr5g099415, Medtr5g099425, Medtr5g099435, Medtr5g447010, Medtr5g459020, Medtr6g005350, Medtr6g006800, Medtr6g007070, Medtr6g007135, Medtr6g007653, Medtr6g007753, Medtr6g007985, Medtr6g008020, Medtr6g009250,
Medtr6g011310, Medtr6g011550, Medtr6g011870, Medtr6g011890, Medtr6g012080, Medtr6g013135, Medtr6g013680, Medtr6g013970, Medtr6g014050, Medtr6g014350, Medtr6g014820, Medtr6g014840, Medtr6g015330, Medtr6g015570, Medtr6g015575, Medtr6g016020, Medtr6g016310, Medtr6g016350, Medtr6g016670, Medtr6g017180, Medtr6g018620, Medtr6g021670, Medtr6g021915, Medtr6g022260, Medtr6g022610,
Medtr6g023340, Medtr6g024105, Medtr6g024115, Medtr6g024150, Medtr6g026980, Medtr6g027670, Medtr6g028130, Medtr6g029460, Medtr6g032965, Medtr6g033095, Medtr6g033305, Medtr6g033695, Medtr6g033915, Medtr6g034055, Medtr6g034655, Medtr6g034995, Medtr6g035400, Medtr6g036980, Medtr6g037000, Medtr6g037440, Medtr6g037720, Medtr6g038650, Medtr6g042600, Medtr6g043390, Medtr6g045497,
Medtr6g045657, Medtr6g046055, Medtr6g046370, Medtr6g047890, Medtr6g048110, Medtr6g048190, Medtr6g048440, Medtr6g049040, Medtr6g049090, Medtr6g051975, Medtr6g052215, Medtr6g053030, Medtr6g053040, Medtr6g053340, Medtr6g055095, Medtr6g055485, Medtr6g055940, Medtr6g056040, Medtr6g059640, Medtr6g059700, Medtr6g059870, Medtr6g060130, Medtr6g060570, Medtr6g061690, Medtr6g061795,
Medtr6g065425, Medtr6g065480, Medtr6g065615, Medtr6g068850, Medtr6g069200, Medtr6g069470, Medtr6g072023, Medtr6g072160, Medtr6g072867, Medtr6g073003, Medtr6g074660, Medtr6g075410, Medtr6g075450, Medtr6g075780, Medtr6g077355, Medtr6g077940, Medtr6g078070, Medtr6g078210, Medtr6g078930, Medtr6g080490, Medtr6g080680, Medtr6g081080, Medtr6g081890, Medtr6g082800, Medtr6g083270,
Medtr6g084200, Medtr6g084230, Medtr6g084295, Medtr6g086445, Medtr6g087100, Medtr6g091670, Medtr6g091780, Medtr6g092225, Medtr6g092620, Medtr6g092660, Medtr6g093140, Medtr6g452670, Medtr6g452820, Medtr6g460710, Medtr6g461810, Medtr6g463550, Medtr6g463570, Medtr6g463930, Medtr6g464340, Medtr6g464440, Medtr6g466430, Medtr7g005490, Medtr7g005720, Medtr7g006400, Medtr7g007850,
Medtr7g009010, Medtr7g010870, Medtr7g011390, Medtr7g013200, Medtr7g014970, Medtr7g015860, Medtr7g016352, Medtr7g017360, Medtr7g018650, Medtr7g018850, Medtr7g019250, Medtr7g021350, Medtr7g022190, Medtr7g022230, Medtr7g022370, Medtr7g022470, Medtr7g022490, Medtr7g022790, Medtr7g022870, Medtr7g023670, Medtr7g024780, Medtr7g025575, Medtr7g026140, Medtr7g027185, Medtr7g028780,
Medtr7g029505, Medtr7g033905, Medtr7g034310, Medtr7g045802, Medtr7g046035, Medtr7g046515, Medtr7g046925, Medtr7g047330, Medtr7g050295, Medtr7g051130, Medtr7g052660, Medtr7g053180, Medtr7g055590, Medtr7g055963, Medtr7g056163, Medtr7g056390, Medtr7g056420, Medtr7g056430, Medtr7g057390, Medtr7g057540, Medtr7g058330, Medtr7g058790, Medtr7g059255, Medtr7g059405, Medtr7g060730,
Medtr7g061155, Medtr7g061980, Medtr7g063040, Medtr7g063170, Medtr7g063650, Medtr7g063760, Medtr7g065205, Medtr7g065810, Medtr7g068350, Medtr7g069420, Medtr7g069535, Medtr7g070933, Medtr7g071883, Medtr7g072210, Medtr7g072510, Medtr7g075170, Medtr7g076080, Medtr7g076730, Medtr7g077015, Medtr7g078520, Medtr7g078790, Medtr7g079450, Medtr7g080220, Medtr7g080270, Medtr7g080380,
Medtr7g080590, Medtr7g081280, Medtr7g082360, Medtr7g082410, Medtr7g084140, Medtr7g084160, Medtr7g085240, Medtr7g085277, Medtr7g085960, Medtr7g086720, Medtr7g086830, Medtr7g087240, Medtr7g087410, Medtr7g087460, Medtr7g087480, Medtr7g088410, Medtr7g089600, Medtr7g091500, Medtr7g092460, Medtr7g092470, Medtr7g092710, Medtr7g093220, Medtr7g093280, Medtr7g094220, Medtr7g094240,
Medtr7g094890, Medtr7g094900, Medtr7g098800, Medtr7g099390, Medtr7g100020, Medtr7g100120, Medtr7g100940, Medtr7g102158, Medtr7g102320, Medtr7g102430, Medtr7g102580, Medtr7g102750, Medtr7g103320, Medtr7g103490, Medtr7g103610, Medtr7g104790, Medtr7g106640, Medtr7g108440, Medtr7g108765, Medtr7g109165, Medtr7g109250, Medtr7g109610, Medtr7g110600, Medtr7g111450, Medtr7g111740,
Medtr7g112100, Medtr7g112403, Medtr7g113480, Medtr7g114130, Medtr7g115560, Medtr7g116800, Medtr7g117200, Medtr7g117505, Medtr7g117700, Medtr7g118260, Medtr7g405770, Medtr7g417710, Medtr7g417780, Medtr7g445200, Medtr7g445300, Medtr7g446080, Medtr7g446330, Medtr7g451010, Medtr8g005010, Medtr8g006735, Medtr8g006740, Medtr8g006870, Medtr8g007095, Medtr8g009120, Medtr8g009322,
Medtr8g011260, Medtr8g011350, Medtr8g012725, Medtr8g012870, Medtr8g013610, Medtr8g013760, Medtr8g014230, Medtr8g014290, Medtr8g015170, Medtr8g016070, Medtr8g017800, Medtr8g018270, Medtr8g018290, Medtr8g018620, Medtr8g018690, Medtr8g018750, Medtr8g019420, Medtr8g020940, Medtr8g021340, Medtr8g022210, Medtr8g022430, Medtr8g022950, Medtr8g023060, Medtr8g023280, Medtr8g024090,
Medtr8g024350, Medtr8g024590, Medtr8g027430, Medtr8g027435, Medtr8g027515, Medtr8g027670, Medtr8g027780, Medtr8g028315, Medtr8g028620, Medtr8g028640, Medtr8g031470, Medtr8g031940, Medtr8g032830, Medtr8g033070, Medtr8g033080, Medtr8g033150, Medtr8g033360, Medtr8g035890, Medtr8g037320, Medtr8g037880, Medtr8g038360, Medtr8g038920, Medtr8g039190, Medtr8g040043, Medtr8g040480,
Medtr8g040600, Medtr8g040610, Medtr8g040640, Medtr8g041600, Medtr8g041845, Medtr8g042460, Medtr8g045280, Medtr8g046010, Medtr8g046150, Medtr8g046260, Medtr8g046940, Medtr8g054280, Medtr8g056940, Medtr8g057130, Medtr8g060960, Medtr8g061160, Medtr8g062060, Medtr8g062790, Medtr8g063060, Medtr8g063280, Medtr8g063600, Medtr8g063820, Medtr8g064120, Medtr8g064170, Medtr8g064370,
Medtr8g064820, Medtr8g068855, Medtr8g068890, Medtr8g068990, Medtr8g070000, Medtr8g070590, Medtr8g071020, Medtr8g071180, Medtr8g071230, Medtr8g071330, Medtr8g072360, Medtr8g072590, Medtr8g072600, Medtr8g072890, Medtr8g073700, Medtr8g073875, Medtr8g074130, Medtr8g074830, Medtr8g075150, Medtr8g075250, Medtr8g077180, Medtr8g077500, Medtr8g077540, Medtr8g077790, Medtr8g077850,
Medtr8g078880, Medtr8g079335, Medtr8g079482, Medtr8g080470, Medtr8g086000, Medtr8g086030, Medtr8g087555, Medtr8g087610, Medtr8g088110, Medtr8g088520, Medtr8g089060, Medtr8g089655, Medtr8g089685, Medtr8g090305, Medtr8g090320, Medtr8g091420, Medtr8g092110, Medtr8g092490, Medtr8g092510, Medtr8g092650, Medtr8g092870, Medtr8g093440, Medtr8g095360, Medtr8g096380, Medtr8g097310,
Medtr8g098380, Medtr8g098835, Medtr8g098995, Medtr8g099450, Medtr8g099865, Medtr8g101500, Medtr8g102350, Medtr8g102900, Medtr8g102950, Medtr8g104280, Medtr8g106210, Medtr8g106790, Medtr8g107620, Medtr8g432510, Medtr8g445170, Medtr8g445560, Medtr8g446060, Medtr8g464140, Medtr8g464780, Medtr8g466240, Medtr8g466650, Medtr8g467180, Medtr8g467220, Medtr8g467460, Medtr8g468460,
Medtr8g468550, Medtr8g468820, Medtr8g469300, Medtr8g469440

Regulon: Medtr6g017055 targets
